Organism: Vannielia litorea. Proteins placed by automatic annotation (unreviewed entries).

Sub-pathway: phenylpyruvate from prephenate
Step 1 of 1: prephenate dehydratase (EC 4.2.1.51). Genes: SAMN05444002_3190 (A0A1N6H9E1)
  prephenate + H(+) = 3-phenylpyruvate + CO2 + H2O [RHEA:21648]

Pathway: L-phenylalanine biosynthesis (amino-acid biosynthesis) in Vannielia litorea.
